Pathway: Naphthalene degradation - Rhizobium tumorigenes
KEGG pathway rtu00626
Organism: Rhizobium tumorigenes (Prokaryotes > Bacteria > Alphaproteobacteria > Rhizobium)
Projected from a reference pathway through KEGG orthologs, so not all of it need apply to this organism.
Class: Metabolism > Xenobiotics biodegradation and metabolism

[Reactions]
* 1-Hydroxymethylnaphthalene => 1-Naphthaldehyde. 1-Hydroxymethylnaphthalene + NAD+ <=> 1-Naphthaldehyde + NADH + H+ (R06917, EC 1.1.1.1). Catalysed by alcohol dehydrogenase: PR017_03145; S-(hydroxymethyl)glutathione dehydrogenase / alcohol dehydrogenase: PR017_07250; alcohol dehydrogenase, propanol-preferring: PR017_22970, adhP (PR017_25705).
* (2-Naphthyl)methanol => 2-Naphthaldehyde. (2-Naphthyl)methanol + NAD+ <=> 2-Naphthaldehyde + NADH + H+ (R06927, EC 1.1.1.1). Catalysed by alcohol dehydrogenase: PR017_03145; S-(hydroxymethyl)glutathione dehydrogenase / alcohol dehydrogenase: PR017_07250; alcohol dehydrogenase, propanol-preferring: PR017_22970, adhP.

[Other genes on the map]
* PR017_08500: zinc-binding dehydrogenase
